Subunit: HS6ST3
Organism: Homo sapiens

Predicted complexes listed under this subunit:
DEFB116, HS6ST3 [hu.MAP3]